One subsystem of EMBL GEMs Anaerobranca californiensis DSM 14826, a genome-scale metabolic model of Anaerobranca californiensis DSM 14826: 3 reactions and 3 genes.
The model file names no subsystems; reactions are grouped by the subsystem or pathway that their identifiers have in BiGG, VMH, KEGG or MetaCyc, so a group may be only a fragment of its pathway.

- ATP + L-Glutamate + Ammonium -> ADP + L-Glutamine + H+ + Phosphate in the cytosol. Glutamine synthetase (EC 6.3.1.2), encoded by WP_072907973.1.
- L-Glutamine + H2O -> L-Glutamate + Ammonium in the cytosol. Glutaminase (EC 6.3.5.5), encoded by WP_072906545.1.
- L-Glutamate + H2O + NAD+ -> 2-Oxoglutarate + H+ + NADH + Ammonium in the cytosol. Glutamate dehydrogenase  NAD (EC 1.4.1.4), encoded by WP_084672433.1.

Genes: WP_072907973.1, WP_084672433.1, WP_072906545.1

Subsystem: Glutamate metabolism